Organism: Pocillopora damicornis. Proteins placed by automatic annotation (unreviewed entries).

Sub-pathway: XMP from IMP
Step 1 of 1: IMP dehydrogenase (EC 1.1.1.205). Genes: pdam_00005197 (A0A3M6T4P9), pdam_00011070 (A0A3M6UTD7)
  IMP + NAD(+) + H2O = XMP + NADH + H(+) [RHEA:11708]

Pathway: XMP biosynthesis via de novo pathway (purine metabolism) in Pocillopora damicornis.
